# Bacterial chemotaxis - Sphingopyxis sp. J-6
KEGG pathway spjj02030
Organism: Sphingopyxis sp. J-6 (Prokaryotes > Bacteria > Alphaproteobacteria > Sphingopyxis)
Genes are placed on KEGG's reference pathway by orthology. The organism may not use every step.
Class: Cellular Processes > Cell motility

Chemotaxis is the process by which cells sense chemical gradients in their environment and then move towards more favorable conditions. In chemotaxis, events at the receptors control autophosphorylation of the CheA histidine kinase, and the phosphohistidine is the substrate for the response regulator CheY, which catalyzes the transfer of the phosphoryl group to a conserved aspartate. The resulting CheY-P can interact with the switch mechanism in the motor. This interaction causes a change in behavior, such as in direction or speed of rotation of flagella.

Interactions and regulation (reference wiring, genes placed by orthology):
- Key: -> activation, -| inhibition, => induced expression, =| repressed expression, --- binding, -+- dissociation, ..> indirect effect, -/- lost interaction, ... state change.
- V6U71_06620 [cheA] -> V6U71_06630 [cheY]; cheB (phosphorylation)
- cheB -> V6U71_01230 [mcp]/V6U71_15895 [mcp] (demethylation, inhibition)
- V6U71_01230 [mcp]/V6U71_15895 [mcp] -> the complex of V6U71_06625 [cheW] + V6U71_06620 [cheA]
- V6U71_06630 [cheY] ..> the complex of fliN + V6U71_19380 [fliM] + fliG
- the complex of fliN + V6U71_19380 [fliM] + fliG ..> the complex of motA + V6U71_19430 [motB]
- V6U71_06640 [cheR] -> V6U71_01230 [mcp]/V6U71_15895 [mcp] (methylation, inhibition)
- fliN -| V6U71_06630 [cheY] (dephosphorylation)

Genes:
- V6U71_01230: methyl-accepting chemotaxis protein [K03406]
- V6U71_15895: methyl-accepting chemotaxis protein [K03406]
- V6U71_06620: chemotaxis protein CheW [K03407; EC 2.7.13.3]
- V6U71_06625: chemotaxis protein CheW [K03408]
- V6U71_06630: response regulator [K03413]
- cheB (V6U71_06635): (GenBank) chemotaxis-specific protein-glutamate methyltransferase CheB [K03412; EC 3.1.1.61, 3.5.1.44]
- V6U71_06640: protein-glutamate O-methyltransferase CheR [K00575; EC 2.1.1.80]
- fliG (V6U71_19350): (GenBank) flagellar motor switch protein FliG [K02410]
- V6U71_19380: FliM/FliN family flagellar motor switch protein [K02416]
- fliN (V6U71_19385): (GenBank) flagellar motor switch protein FliN [K02417]
- motA (V6U71_19435): (GenBank) flagellar motor stator protein MotA [K02556]
- V6U71_19430: flagellar motor protein MotB [K02557]
